CDP-diacylglycerol biosynthesis in Psychrobacter aquaticus CMS 56

Class: Phospholipid metabolism. Proteins placed by automatic annotation (unreviewed entries).

Sub-pathway: CDP-diacylglycerol from sn-glycerol 3-phosphate
Step 1 of 3: glycerol-3-phosphate 1-O-acyltransferase (EC 2.3.1.15). Genes: M917_1395 (U4TB03)
  sn-glycerol 3-phosphate + an acyl-CoA = a 1-acyl-sn-glycero-3-phosphate + CoA [RHEA:15325]
Step 3 of 3: phosphatidate cytidylyltransferase (EC 2.7.7.41). Genes: M917_2424 (U4T9D2)
  a 1,2-diacyl-sn-glycero-3-phosphate + CTP + H(+) = a CDP-1,2-diacyl-sn-glycerol + diphosphate [RHEA:16229]
